Peptidoglycan recycling in Mucilaginibacter paludis DSM 18603

Class: Cell wall biogenesis. Proteins placed by automatic annotation (unreviewed entries).

Member: anhydro-N-acetylmuramic acid kinase (EC 2.7.1.170). Genes: anmK (Mucpa_4568, H1Y738)
  1,6-anhydro-N-acetyl-beta-muramate + ATP + H2O = N-acetyl-D-muramate 6-phosphate + ADP + H(+) [RHEA:24952]
